Organism: Chryseobacterium salivictor. Proteins placed by automatic annotation (unreviewed entries).

Sub-pathway: L-valine from pyruvate
Step 4 of 4: branched-chain-amino-acid transaminase (EC 2.6.1.42). Genes: ilvE (NBC122_02468, A0A4P6ZI31)
  L-isoleucine + 2-oxoglutarate = (S)-3-methyl-2-oxopentanoate + L-glutamate [RHEA:24801]
  L-valine + 2-oxoglutarate = 3-methyl-2-oxobutanoate + L-glutamate [RHEA:24813]
  L-leucine + 2-oxoglutarate = 4-methyl-2-oxopentanoate + L-glutamate [RHEA:18321]

Pathway: L-valine biosynthesis (amino-acid biosynthesis) in Chryseobacterium salivictor.
